L-serine biosynthesis in Pseudonocardia kunmingensis

Class: Amino-acid biosynthesis. Proteins placed by automatic annotation (unreviewed entries).

Sub-pathway: L-serine from 3-phospho-D-glycerate
Step 1 of 3: phosphoglycerate dehydrogenase (EC 1.1.1.95); 2-oxoglutarate reductase (EC 1.1.1.399). Genes: FB558_7484 (A0A543D0M2), FB558_1641 (A0A543DZX8)
  (2R)-3-phosphoglycerate + NAD(+) = 3-phosphooxypyruvate + NADH + H(+) [RHEA:12641]
  (R)-2-hydroxyglutarate + NAD(+) = 2-oxoglutarate + NADH + H(+) [RHEA:49612]
Step 2 of 3: phosphoserine transaminase (EC 2.6.1.52). Genes: serC (FB558_6459, A0A543DA49)
  O-phospho-L-serine + 2-oxoglutarate = 3-phosphooxypyruvate + L-glutamate [RHEA:14329]
  4-(phosphooxy)-L-threonine + 2-oxoglutarate = (R)-3-hydroxy-2-oxo-4-phosphooxybutanoate + L-glutamate [RHEA:16573]
Step 3 of 3: phosphoserine phosphatase (EC 3.1.3.3). Genes: FB558_7926 (A0A543CY88)
  O-phospho-D-serine + H2O = D-serine + phosphate [RHEA:24873]
  O-phospho-L-serine + H2O = L-serine + phosphate [RHEA:21208]
